A KEGG organism pathway
Organism: Robbsia andropogonis (Prokaryotes > Bacteria > Betaproteobacteria > Robbsia)
Projected from a reference pathway through KEGG orthologs, so not all of it need apply to this organism.
Only part of this genome's gene assignments is listed here.

## Reaction sequence 1
(1) L-Glutamate => gamma-L-Glutamyl-L-cysteine. ATP + L-Glutamate + L-Cysteine <=> ADP + Orthophosphate + gamma-L-Glutamyl-L-cysteine (R00894, EC 6.3.2.2). Catalysed by glutamate---cysteine ligase: gshA (ACQUFY_00625), gshA (ACQUFY_15750).
(2) gamma-L-Glutamyl-L-cysteine => Glutathione. ATP + gamma-L-Glutamyl-L-cysteine + Glycine <=> ADP + Orthophosphate + Glutathione (R00497, EC 6.3.2.3). Catalysed by glutathione synthase: gshB (ACQUFY_15745).

## Further reactions
* Cys-Gly => Glycine + L-Cysteine. Cys-Gly + H2O <=> L-Cysteine + Glycine (R00899, EC 3.4.11.2). Catalysed by aminopeptidase N: pepN (ACQUFY_13255).
* R-S-Cysteinylglycine => S-Substituted L-cysteine + Glycine. R-S-Cysteinylglycine + H2O <=> S-Substituted L-cysteine + Glycine (R04951, EC 3.4.11.2). Catalysed by aminopeptidase N: pepN.
* NADP+ => NADPH. 6-Phospho-D-gluconate + NADP+ <=> D-Ribulose 5-phosphate + CO2 + NADPH + H+ (R01528, EC 1.1.1.44). Catalysed by 6-phosphogluconate dehydrogenase: gndA (ACQUFY_21780).
* NADP+ => NADPH. beta-D-Glucose 6-phosphate + NADP+ <=> D-Glucono-1,5-lactone 6-phosphate + NADPH + H+ (R02736, EC 1.1.1.363, 1.1.1.49). Catalysed by glucose-6-phosphate 1-dehydrogenase: zwf (ACQUFY_02650), zwf (ACQUFY_05365), zwf (ACQUFY_19575).

This pathway is Glutathione metabolism - Robbsia andropogonis.
KEGG pathway rand00480
Class: Metabolism > Metabolism of other amino acids

## Modules complete in this genome
* Glutathione biosynthesis, glutamate => glutathione (M00118)
